A KEGG organism pathway
Organism: Catenovulum adriaticum (Prokaryotes > Bacteria > other Gammaproteobacteria > Catenovulum)
The steps and any description are KEGG's general ones. This genome's genes are matched to them by orthology.

Reaction sequence 1
(1) Nitrate <=> Nitrite. Nitrite + Acceptor + H2O <=> Nitrate + Reduced acceptor (R00798, EC 1.7.99.-). Catalysed by assimilatory nitrate reductase catalytic subunit: OLW01_17390.
(2) Nitrite => Ammonia. Ammonia + 3 NAD+ + 2 H2O <=> Nitrite + 3 NADH + 3 H+ (R00787, EC 1.7.1.15, 1.7.1.4). Catalysed by nitrite reductase [NAD(P)H]: nirB (OLW01_17360); nitrite reductase (NADH) small subunit: nirD (OLW01_17355). Alternatively: Ammonia + 3 NADP+ + 2 H2O <=> Nitrite + 3 NADPH + 3 H+ (R00789, EC 1.7.1.4). Catalysed by nitrite reductase [NAD(P)H]: nirB.

Further reactions
- Ammonia => L-Glutamine. ATP + L-Glutamate + Ammonia <=> ADP + Orthophosphate + L-Glutamine (R00253, EC 6.3.1.2). Catalysed by glutamine synthetase: glnA (OLW01_01130).
- L-Glutamate <=> Ammonia. L-Glutamate + NAD+ + H2O <=> 2-Oxoglutarate + Ammonia + NADH + H+ (R00243, EC 1.4.1.2). Catalysed by glutamate dehydrogenase: OLW01_07715.
- L-Glutamate <=> Ammonia. L-Glutamate + NADP+ + H2O <=> 2-Oxoglutarate + Ammonia + NADPH + H+ (R00248, EC 1.4.1.13, 1.4.1.4). Catalysed by glutamate dehydrogenase (NADP+): gdhA (OLW01_03890); glutamate synthase (NADPH) large chain: gltB (OLW01_02665); glutamate synthase (NADPH) small chain: OLW01_02660.
- L-Glutamine => L-Glutamate. 2 L-Glutamate + NADP+ <=> L-Glutamine + 2-Oxoglutarate + NADPH + H+ (R00114, EC 1.4.1.13). Catalysed by glutamate synthase (NADPH) large chain: gltB; glutamate synthase (NADPH) small chain: OLW01_02660.
- CO2 => HCO3-. HCO3- + H+ <=> CO2 + H2O (R10092, EC 4.2.1.1). Catalysed by carbonic anhydrase: OLW01_04280.
- Formamide => Ammonia + Formate. Formamide + H2O <=> Formate + Ammonia (R00524, EC 3.5.1.49). Catalysed by formamidase: OLW01_13865.

Other genes on the map
- OLW01_17350: NarK family nitrate/nitrite MFS transporter [K02575]
- OLW01_09880: ABC transporter substrate-binding protein [K15576]
- OLW01_09875: ABC transporter permease [K15577]
- OLW01_09870: ABC transporter ATP-binding protein [K15578; EC 7.3.2.4]

This pathway is Nitrogen metabolism - Catenovulum adriaticum.
KEGG pathway catt00910
Class: Metabolism > Energy metabolism

Modules complete in this genome
- Assimilatory nitrate reduction, nitrate => ammonia (M00531)
